Organism: Triticum dicoccoides
Source: MapMan bin assignment (PLAZA 5.0)

Genes assigned to this bin (5):
- LOC119267500 (trans-cinnamate 4-monooxygenase-like)
- LOC119292174 (trans-cinnamate 4-monooxygenase-like)
- LOC119269412 (trans-cinnamate 4-monooxygenase)
- TRIDC5AG075700
- LOC119277409 (trans-cinnamate 4-monooxygenase)

MapMan bin: Secondary metabolism > phenolics > p-coumaroyl-CoA biosynthesis > cinnamate 4-hydroxylase (C4H)
Identifier: 9.2.1.2
Parent bin: Secondary metabolism > phenolics > p-coumaroyl-CoA biosynthesis
